MapMan bin: Solute transport > carrier-mediated transport > APC superfamily > APC family > cationic amino acid transporter (CAT)
Species: Lactuca sativa
Database: MapMan bin assignment (PLAZA 5.0)
Identifier: 24.2.3.5.2
Parent bin: Solute transport > carrier-mediated transport > APC superfamily > APC family

Genes assigned to this bin (12):
- Lsat_1_v5_gn_1_90860
- Lsat_1_v5_gn_2_103660
- Lsat_1_v5_gn_2_105600
- Lsat_1_v5_gn_2_123281
- Lsat_1_v5_gn_2_60101
- Lsat_1_v5_gn_3_131260
- Lsat_1_v5_gn_3_15341
- Lsat_1_v5_gn_6_31501
- Lsat_1_v5_gn_7_100640
- Lsat_1_v5_gn_7_35701
- Lsat_1_v5_gn_8_12100
- Lsat_1_v5_gn_9_47120
